3-deoxy-D-manno-octulosonate biosynthesis in Massilia oculi

Class: Carbohydrate biosynthesis. Proteins placed by automatic annotation (unreviewed entries).

Sub-pathway: 3-deoxy-D-manno-octulosonate from D-ribulose 5-phosphate
Step 2 of 3: 3-deoxy-8-phosphooctulonate synthase (EC 2.5.1.55). Genes: kdsA (DIR46_20060, A0A2S2DMH1), kdsA (DIR46_00115, A0A2S2DQF7)
  D-arabinose 5-phosphate + phosphoenolpyruvate + H2O = 3-deoxy-alpha-D-manno-2-octulosonate-8-phosphate + phosphate [RHEA:14053]
